A KEGG organism pathway
Organism: Bradyrhizobium quebecense (Prokaryotes > Bacteria > Alphaproteobacteria > Bradyrhizobium)
Projected from a reference pathway through KEGG orthologs, so not all of it need apply to this organism.

Genes:
- htpG (J4P68_0014350): molecular chaperone HtpG [K04079]
- J4P68_0027655: Hsp20/alpha crystallin family protein [K13993]

This pathway is Protein processing in endoplasmic reticulum - Bradyrhizobium quebecense.
KEGG pathway bqb04141
Class: Genetic Information Processing > Folding, sorting and degradation

The endoplasmic reticulum (ER) is a subcellular organelle where proteins are folded with the help of lumenal chaperones. Newly synthesized peptides enter the ER via the sec61 pore and are glycosylated. Correctly folded proteins are packaged into transport vesicles that shuttle them to the Golgi complex. Misfolded proteins are retained within the ER lumen in complex with molecular chaperones. Proteins that are terminally misfolded bind to BiP and are directed toward degradation through the proteasome in a process called ER-associated degradation (ERAD). Accumulation of misfolded proteins in the ER causes ER stress and activates a signaling pathway called the unfolded protein response (UPR). In certain severe situations, however, the protective mechanisms activated by the UPR are not sufficient to restore normal ER function and cells die by apoptosis.
